A KEGG organism pathway
Organism: Vibrio cidicii (Prokaryotes > Bacteria > other Gammaproteobacteria > Vibrio)
Projected from a reference pathway through KEGG orthologs, so not all of it need apply to this organism.
Only part of this genome's gene assignments is listed here.

## Reaction sequence 1 (genes listed for only part of it)
Step 1: UDP-N-acetyl-alpha-D-glucosamine => UDP-3-O-(3-hydroxytetradecanoyl)-N-acetylglucosamine. (3R)-3-Hydroxytetradecanoyl-[acyl-carrier protein] + UDP-N-acetyl-alpha-D-glucosamine <=> Acyl-carrier protein + UDP-3-O-(3-hydroxytetradecanoyl)-N-acetylglucosamine (R04567, EC 2.3.1.129). Catalysed by UDP-N-acetylglucosamine acyltransferase: lpxA (ACSEYT_03705).
Step 2: UDP-3-O-(3-hydroxytetradecanoyl)-N-acetylglucosamine => UDP-3-O-(3-hydroxytetradecanoyl)-D-glucosamine. UDP-3-O-(3-hydroxytetradecanoyl)-N-acetylglucosamine + H2O <=> UDP-3-O-(3-hydroxytetradecanoyl)-D-glucosamine + Acetate (R04587, EC 3.5.1.108). Catalysed by UDP-3-O-[3-hydroxymyristoyl] N-acetylglucosamine deacetylase: lpxC (ACSEYT_12250).
Step 3: UDP-3-O-(3-hydroxytetradecanoyl)-D-glucosamine => UDP-2,3-bis(3-hydroxytetradecanoyl)glucosamine. Reaction R04550.
Step 4: UDP-2,3-bis(3-hydroxytetradecanoyl)glucosamine => Lipid X. Reaction R04549.
Step 5: UDP-2,3-bis(3-hydroxytetradecanoyl)glucosamine + Lipid X => Lipid A disaccharide. UDP-2,3-bis(3-hydroxytetradecanoyl)glucosamine + Lipid X <=> UDP + Lipid A disaccharide (R04606, EC 2.4.1.182). Catalysed by lipid-A-disaccharide synthase: lpxB (ACSEYT_03710).
Step 6: Lipid A disaccharide => 2,3,2'3'-Tetrakis(3-hydroxytetradecanoyl)-D-glucosaminyl-1,6-beta-D-glucosamine 1,4'-bisphosphate. ATP + Lipid A disaccharide <=> ADP + 2,3,2'3'-Tetrakis(3-hydroxytetradecanoyl)-D-glucosaminyl-1,6-beta-D-glucosamine 1,4'-bisphosphate (R04657, EC 2.7.1.130). Catalysed by tetraacyldisaccharide 4'-kinase: lpxK (ACSEYT_09750).
Step 7: 2,3,2'3'-Tetrakis(3-hydroxytetradecanoyl)-D-glucosaminyl-1,6-beta-D-glucosamine 1,4'-bisphosphate => 3-Deoxy-D-manno-octulosonyl-lipid IV(A). 2,3,2'3'-Tetrakis(3-hydroxytetradecanoyl)-D-glucosaminyl-1,6-beta-D-glucosamine 1,4'-bisphosphate + CMP-3-deoxy-D-manno-octulosonate <=> 3-Deoxy-D-manno-octulosonyl-lipid IV(A) + CMP (R04658, EC 2.4.99.12). Catalysed by 3-deoxy-D-manno-octulosonic-acid transferase: waaA (ACSEYT_00915).
Step 8: 3-Deoxy-D-manno-octulosonyl-lipid IV(A) => KDO2-lipid IVA. 3-Deoxy-D-manno-octulosonyl-lipid IV(A) + CMP-3-deoxy-D-manno-octulosonate <=> KDO2-lipid IVA + CMP (R05074, EC 2.4.99.13). Catalysed by 3-deoxy-D-manno-octulosonic-acid transferase: waaA.
Step 9: KDO2-lipid IVA => Lauroyl-KDO2-lipid IV(A). Reaction R05146.
Step 10: Lauroyl-KDO2-lipid IV(A) => KDO2-lipid A. Tetradecanoyl-[acp] + Lauroyl-KDO2-lipid IV(A) <=> KDO2-lipid A + Acyl-carrier protein (R05075, EC 2.3.1.243). Catalysed by lauroyl-Kdo2-lipid IVA myristoyltransferase: lpxM (ACSEYT_00925).

## Further reactions
  (9Z)-Hexadec-9-enoyl-KDO2-lipid IV(A) => Palmitoleoyl-myristoyl-KDO2-lipid A. Tetradecanoyl-[acp] + (9Z)-Hexadec-9-enoyl-KDO2-lipid IV(A) <=> Palmitoleoyl-myristoyl-KDO2-lipid A + Acyl-carrier protein (R12197, EC 2.3.1.243). Catalysed by lauroyl-Kdo2-lipid IVA myristoyltransferase: lpxM.
  3-Deoxy-D-manno-octulosonyl-lipid IV(A) + CMP-3-deoxy-D-manno-octulosonate <=> Di[3-deoxy-D-manno-octulosonyl]-lipid IV(A) + CMP (R06285, EC 2.4.99.13). Catalysed by 3-deoxy-D-manno-octulosonic-acid transferase: waaA.

The pathway described above: Lipopolysaccharide biosynthesis - Vibrio cidicii
KEGG pathway vcid00540
Class: Metabolism > Glycan biosynthesis and metabolism

Lipopolysaccharide (LPS) is the major component of the outer membrane of Gram-negative bacteria consisting of three domains: a hydrophobic anchor called lipid A, a non-repeating core oligosaccharide (OS) and a repetitive glycan polymer called O-antigen or O-polysaccharide (O-PS). The enzymes for the biosynthesis of lipid A are well conserved among Gram-negative bacterial species. The core OS connecting lipid A with O-antigen is divided into inner and outer parts. Five core types, K-12 and R1-R4, are identified in Escherichia coli, with the common inner part composed of Kdo (ketodeoxyoctulosonic acid) and Hep (heptose) residues and the outer part made of various sugar residues. O-antigen is the most variable part used for serotyping of pathogenic Escherichia coli, where about 170 types are known. All three domains are involved in toxicity, pathogenicity, antimicrobial resistance and other activities.
